Transport in Lysobacter spongiicola DSM 21749
Subsystem of EMBL GEMs Lysobacter spongiicola DSM 21749, a genome-scale metabolic model of Lysobacter spongiicola DSM 21749. It holds 32 reactions and 24 genes.
The model file names no subsystems; reactions are grouped by the subsystem or pathway that their identifiers have in BiGG, VMH, KEGG or MetaCyc, so a group may be only a fragment of its pathway.

1. 2 Phosphoglycolate transport inout via proton symport
   H+ [extracellular space] + 2-Phosphoglycolate [extracellular space] <=> 2-Phosphoglycolate [cytosol] + H+ [cytosol]

2. 4 aminobenzoate extracellular to cytosol
   4-Aminobenzoate [extracellular space] <=> 4-Aminobenzoate [cytosol]

3. Acetoin transport via ABC system
   ATP [cytosol] + H2O [cytosol] + R Acetoin [extracellular space] => ADP [cytosol] + H+ [cytosol] + Phosphate [cytosol] + R Acetoin [cytosol]

4. L aspartate reversible transport via proton symport
   L-Aspartate [extracellular space] + H+ [extracellular space] <=> L-Aspartate [cytosol] + H+ [cytosol]
   Genes: WP_078758865.1

5. Cadminum transport out via antiport
   Cadmium [cytosol] + H+ [extracellular space] + Potassium [extracellular space] => H+ [cytosol] + Potassium [cytosol] + Cadmium [extracellular space]
   Genes: WP_078757235.1

6. Citrate transport in via Ni complex
   Citrate [extracellular space] + H+ [extracellular space] + Nickel [extracellular space] => Citrate [cytosol] + H+ [cytosol] + Nickel [cytosol]

7. COAt
   CoA [extracellular space] <=> CoA [cytosol]

8. Cobalt (Co+2) transport via diffusion (extracellular to cytoplasm)
   Co2+ [cytosol] <=> Co2+ [extracellular space]
   Genes: WP_078757656.1

9. Copper export via ATPase, EC 3.6.3.4
   ATP [cytosol] + Cu2+ [cytosol] + H2O [cytosol] => ADP [cytosol] + H+ [cytosol] + Phosphate [cytosol] + Cu2+ [extracellular space]
   Genes: WP_078756874.1 or WP_078756900.1 or WP_078756913.1

10. Diacetyl transport out via proton antiport
   H+ [extracellular space] + Diacetyl [cytosol] => H+ [cytosol] + Diacetyl [extracellular space]

11. D-alanine transport via proton symport
   D-Alanine [extracellular space] + H+ [extracellular space] <=> D-Alanine [cytosol] + H+ [cytosol]
   Genes: WP_078758367.1 or WP_078758892.1

12. Ferric iron uptake, plasma membrane
   Fe3+ [extracellular space] => Fe3+ [cytosol]
   Genes: WP_078756908.1

13. Iron  III  dicitrate transport via ABC system
   ATP [cytosol] + H2O [cytosol] + 2 Citrate [extracellular space] + Fe3+ [extracellular space] => ADP [cytosol] + 2 Citrate [cytosol] + Fe3+ [cytosol] + H+ [cytosol] + Phosphate [cytosol]
   Genes: WP_078757233.1

14. D-fructose transport via PEP:Pyr PTS
   Phosphoenolpyruvate [cytosol] + D-Fructose [extracellular space] => D-Fructose 1-phosphate [cytosol] + Pyruvate [cytosol]
   Genes: WP_078757712.1

15. L glutamate transport via proton symport  reversible
   L-Glutamate [extracellular space] + H+ [extracellular space] <=> L-Glutamate [cytosol] + H+ [cytosol]
   Genes: WP_078758865.1

16. Glycerol 3 phosphate transport in via proton symport
   Glycerol 3-phosphate [extracellular space] + H+ [extracellular space] => Glycerol 3-phosphate [cytosol] + H+ [cytosol]

17. Glycogen transport in
   Glycogen [extracellular space] => Glycogen [cytosol]

18. Hexadecanoate transport via proton symport
   H+ [periplasm] + Hexadecanoate (n-C16:0) [periplasm] => H+ [cytosol] + Hexadecanoate (n-C16:0) [cytosol]
   Genes: WP_078756790.1 or WP_078758815.1

19. Potassium transport via uniport (facilitated diffusion)
   Potassium [extracellular space] => Potassium [cytosol]
   Genes: WP_078758358.1

20. L LACt3
   L-Lactate [cytosol] + H+ [extracellular space] => H+ [cytosol] + L-Lactate [extracellular space]
   Genes: WP_078758073.1

21. Malate HNa lactate antiporter
   L-Lactate [cytosol] + Sodium [cytosol] + 2 H+ [extracellular space] + L-Malate [extracellular space] => 2 H+ [cytosol] + L-Malate [cytosol] + L-Lactate [extracellular space] + Sodium [extracellular space]
   Genes: WP_078758542.1

22. Magnesium transport in/out via permease (no H+)
   Magnesium [extracellular space] => Magnesium [cytosol]
   Genes: WP_078757656.1 or WP_078757719.1

23. Octadecanoate transport via proton symport
   H+ [periplasm] + Octadecanoate (n-C18:0) [periplasm] => H+ [cytosol] + Octadecanoate (n-C18:0) [cytosol]
   Genes: WP_078758053.1

24. Octadecenoate transport via proton symport
   H+ [periplasm] + Octadecenoate (n-C18:1) [periplasm] => H+ [cytosol] + Octadecenoate (n-C18:1) [cytosol]
   Genes: WP_078758053.1

25. L phenylalanine reversible transport via proton symport
   H+ [extracellular space] + L-Phenylalanine [extracellular space] <=> H+ [cytosol] + L-Phenylalanine [cytosol]

26. Phosphate transport via ABC system, EC 3.6.3.27
   ATP [cytosol] + H2O [cytosol] + Phosphate [extracellular space] => ADP [cytosol] + H+ [cytosol] + 2 Phosphate [cytosol]
   Genes: WP_078757210.1 and WP_078757211.1 and WP_078757212.1 and WP_078757464.1

27. O Phospho L serine transport in via proton symport
   H+ [extracellular space] + O-Phospho-L-serine [extracellular space] <=> H+ [cytosol] + O-Phospho-L-serine [cytosol]

28. Sulfate transport in via proton symport
   H+ [extracellular space] + Sulfate [extracellular space] => H+ [cytosol] + Sulfate [cytosol]
   Genes: WP_078756758.1 or WP_078757391.1

29. Sulfur diffusion
   Sulfur [extracellular space] <=> Sulfur [cytosol]
   Genes: none (spontaneous)

30. Sulfate transport via ABC system, EC 3.6.3.25
   ATP [cytosol] + H2O [cytosol] + Sulfate [extracellular space] => ADP [cytosol] + H+ [cytosol] + Phosphate [cytosol] + Sulfate [cytosol]
   Genes: WP_078757391.1

31. Thiosulfate transport via ABC system, EC 3.6.3.25
   ATP [cytosol] + H2O [cytosol] + Thiosulfate [extracellular space] => ADP [cytosol] + H+ [cytosol] + Phosphate [cytosol] + Thiosulfate [cytosol]
   Genes: WP_078757391.1

32. Zinc transport out via antiport
   Zinc [cytosol] + H+ [extracellular space] + Potassium [extracellular space] => H+ [cytosol] + Potassium [cytosol] + Zinc [extracellular space]
   Genes: WP_078757235.1

Genes: WP_078758865.1, WP_078757235.1, WP_078757656.1, WP_078756874.1, WP_078756900.1, WP_078756913.1, WP_078758367.1, WP_078758892.1, WP_078756908.1, WP_078757233.1, WP_078757712.1, WP_078756790.1, WP_078758815.1, WP_078758358.1, WP_078758073.1, WP_078758542.1, WP_078757719.1, WP_078758053.1, WP_078757210.1, WP_078757211.1, WP_078757212.1, WP_078757464.1, WP_078756758.1, WP_078757391.1